Organism: Zea mays P39
Source: MaizeGDB_E2P2_P39 E2P2 pathway table (computationally predicted pathway/genome database)

Steps:
1. all-trans-nonaprenyl diphosphate + 4-hydroxybenzoate => 3-nonaprenyl-4-hydroxybenzoate + diphosphate (EC 2.5.1.39)
   enzyme: 4-hydroxybenzoate polyprenyltransferase, encoded by Zm00040ab203620
2. 3-nonaprenyl-4-hydroxybenzoate + dioxygen + NADPH + H+ => 3,4-dihydroxy-5-all-trans-nonaprenylbenzoate + H2O + NADP+ (EC 1.14.13)
   no enzyme is linked to this step in the database
3. S-adenosyl-L-methionine + 3,4-dihydroxy-5-all-trans-nonaprenylbenzoate => H+ + 3-methoxy-4-hydroxy-5-all-trans-nonaprenylbenzoate + S-adenosyl-L-homocysteine (EC 2.1.1.114)
   enzyme: polyprenyldihydroxybenzoate methyltransferase, encoded by Zm00040ab370360, Zm00040ab370390, Zm00040ab370400, Zm00040ab370430, Zm00040ab370460, Zm00040ab370470, Zm00040ab370480, Zm00040ab370620, Zm00040ab370630, Zm00040ab400820
4. H+ + 3-methoxy-4-hydroxy-5-all-trans-nonaprenylbenzoate => 2-methoxy-6-(all-trans-nonaprenyl)phenol + CO2 (EC 4.1.1)
   no enzyme is linked to this step in the database
5. 2-methoxy-6-(all-trans-nonaprenyl)phenol + dioxygen + a reduced two electron carrier => 2-methoxy-6-all trans-nonaprenyl-1,4-benzoquinol + H2O + an oxidized electron carrier (EC 1.14.18)
   no enzyme is linked to this step in the database
6. S-adenosyl-L-methionine + 2-methoxy-6-all trans-nonaprenyl-1,4-benzoquinol => H+ + 6-methoxy-3-methyl-2-all-trans-nonaprenyl-1,4-benzoquinol + S-adenosyl-L-homocysteine (EC 2.1.1.201)
   enzyme: 2-methoxy-6-polyprenyl-1,4-benzoquinol methylase, encoded by Zm00040ab049240, Zm00040ab216670, Zm00040ab383750, Zm00040ab385770, Zm00040ab423230
7. 6-methoxy-3-methyl-2-all-trans-nonaprenyl-1,4-benzoquinol + dioxygen + a reduced two electron carrier => 3-demethylubiquinol-9 + H2O + an oxidized electron carrier (EC 1.14.99)
   no enzyme is linked to this step in the database
8. S-adenosyl-L-methionine + 3-demethylubiquinol-9 => H+ + ubiquinol-9 + S-adenosyl-L-homocysteine (EC 2.1.1.64)
   enzyme: 3-demethylubiquinol 3-O-methyltransferase, encoded by Zm00040ab370360, Zm00040ab370390, Zm00040ab370400, Zm00040ab370430, Zm00040ab370460, Zm00040ab370470, Zm00040ab370480, Zm00040ab370620, Zm00040ab370630, Zm00040ab400820

Genes (16): Zm00040ab203620, Zm00040ab370360, Zm00040ab370390, Zm00040ab370400, Zm00040ab370430, Zm00040ab370460, Zm00040ab370470, Zm00040ab370480, Zm00040ab370620, Zm00040ab370630, Zm00040ab400820, Zm00040ab049240, Zm00040ab216670, Zm00040ab383750, Zm00040ab385770, Zm00040ab423230

This is the pathway ubiquinol-9 biosynthesis (eukaryotic)

Identifier: PWY-5871
Synonyms: Q9 biosynthesis; ubiquinone-9 biosynthesis (eukaryotic)
Pathway class: Ubiquinol Biosynthesis
Evidence in the reference record: experimental
References: PMID 4338233, 4378394, 15784989, 12437513

Summary (from the reference record of this pathway):
General Information: In plants, the major prenylquinones are plastoquinone and ubiquinone. Although both prenylquinones share the structural feature of the trans-polyprenyl tail attached to a benzoquinone skeleton, their subcellular localization and biochemical roles are distinct. Ubiquinone exists in the inner membrane of the mitochondrion, and transfers electrons from the NADH dehydrogenase complex to the cytochrome b-c1 complex in the respiratory chain reaction (see aerobic respiration I (cytochrome c)). In addition to their function in electron transfer, both plasto- and ubiquinone, in reduced form, are involved in antioxidant activity [PMID 2352956, 7503545]. Although ubiquinone-9 is known to be synthesized in Arabidopsis very little is known concerning the different biosynthetic steps involved. The pathway presented here is based on a eukaryotic ubiquinone-9 biosynthesis pathway that has been studied in other organisms. General Background Ubiquinone (also known as coenzyme Q) is an isoprenoid quinone that functions as an electron carrier in membranes. In eukaryotes ubiquinone is found mostly within the inner mitochondrial membrane, where it functions in respiratory electron transport, transferring two electrons from either complex I (NADH dehydrogenase) or complex II (succinate-ubiquinone reductase) to complex III (bc1 complex). The quinone nucleus of ubiquinone is derived directly from 4-hydroxybenzoate, while the isoprenoid subunits of the polyisoprenoid tail are synthesized via the methylerythritol phosphate pathway I, which feeds isoprene units into the Polyprenyl Biosynthesis pathways. The number of isoprenoid subunits in the ubiquinone side chain vary in different species. For example, Saccharomyces cerevisiae S288c has 6 such subunits, Escherichia coli K12 has 8, rat and mouse have 9, and Homo sapiens has 10. The ubiquinones are often named according to the number of carbons in the side chain (e.g. ubi-30) or the number of isoprenoid subunits (e.g. Q-10). Following addition of the polyprenyl tail, the product (4-hydroxy-3-polyprenylbenzoate), is processed in three steps, namely decarboxylation, oxidation, and methylation. The prokaryotic and eukaryotic pathways differ in the order of these steps: in eukaryotes the compound is oxidized and methylated prior to decarboxylation; in prokaryotes the compound is first decarboxylated, followed by oxidation and methylation. The ubiquinone biosynthesis pathway has been elucidated primarily by the use of mutant strains that accumulate pathway intermediates; some of the enzymes in this pathway have not been biochemically characterized. About This Pathway ubiquinone-9 (Q-9) has been reported in different types of eukaryotic organisms. It is the only quinone found in many animals, including the common mammals mouse (Mus musculus) and rat (Rattus norvegicus), the fish Sander vitreus (walleye), the worm Caenorhabditis elegans [PMID 17482885], and certain insects, such as the house fly (Musca domestica) and the cabbage white butterfly Pieris rapae [PMID 13673033]. Q-9 is also synthesized by several fungal species. It has been found in the Basidiomycota species Puccinia coronata avenae f. sp. avenae, Pucciniastrum boehmeriae and Melampsora epitea, and the Ascomycota species Cyberlindnera jadinii [PMID 13673033] and Yarrowia lipolytica [PMID 3983092]. A recent study of the distribution of quinones in fungi belonging to the Eurotiales, Onygenales, and related genera, found that organisms belonging to the genus Thermoascus and Ascosphaera, as well as members of the Arthrodermataceae family, contain Q-9 [PMID 10768477]. In addition, Q-9 is found in plants, including Arabidopsis thaliana [PMID 12437513, 15784989] and in algae, including at least green algae (Cladophora) and brown algae [PMID 13673033]. For discussion of prokaryotic ubiquinone-9 biosynthesis, see the corresponding ubiquinone-9 biosynthesis (prokaryotic) pathway in MetaCyc.
